EMBL GEMs Marinobacter persicus IBRC M 10445: Purine and Pyrimidine Biosynthesis
Organism: Marinobacter persicus IBRC M 10445
20 reactions and 21 genes.
The model file names no subsystems; reactions are grouped by the subsystem or pathway that their identifiers have in BiGG, VMH, KEGG or MetaCyc, so a group may be only a fragment of its pathway.

1. Adenylosuccinate synthase, EC 6.3.4.4
   L-Aspartate + GTP + IMP => N6-(1,2-Dicarboxyethyl)-AMP + GDP + 2 H+ + Phosphate  (cytosol)
   Genes: WP_091700633.1

2. Adenylsuccinate lyase, EC 4.3.2.2
   N6-(1,2-Dicarboxyethyl)-AMP <=> AMP + Fumarate  (cytosol)
   Genes: WP_091703375.1

3. Adenylosuccinate lyase, EC 4.3.2.2
   (S)-2-[5-Amino-1-(5-phospho-D-ribosyl)imidazole-4-carboxamido]succinate <=> 5-Amino-1-(5-Phospho-D-ribosyl)imidazole-4-carboxamide + Fumarate  (cytosol)
   Genes: WP_091703375.1

4. Phosphoribosylaminoimidazolecarboxamide formyltransferase, EC 2.1.2.3
   10-Formyltetrahydrofolate + 5-Amino-1-(5-Phospho-D-ribosyl)imidazole-4-carboxamide <=> 5-Formamido-1-(5-phospho-D-ribosyl)imidazole-4-carboxamide + 5,6,7,8-Tetrahydrofolate  (cytosol)
   Genes: WP_091701413.1

5. IMP cyclohydrolase, EC 3.5.4.10
   H2O + IMP <=> 5-Formamido-1-(5-phospho-D-ribosyl)imidazole-4-carboxamide  (cytosol)
   Genes: WP_091701413.1

6. Phosphoribosylglycinamide formyltransferase, EC 2.1.2.2
   10-Formyltetrahydrofolate + N1-(5-Phospho-D-ribosyl)glycinamide <=> N2-Formyl-N1-(5-phospho-D-ribosyl)glycinamide + H+ + 5,6,7,8-Tetrahydrofolate  (cytosol)
   Genes: WP_091706572.1

7. Phosphoribosylformylglycinamidine synthase, EC 6.3.5.3
   ATP + N2-Formyl-N1-(5-phospho-D-ribosyl)glycinamide + L-Glutamine + H2O => ADP + 2-(Formamido)-N1-(5-phospho-D-ribosyl)acetamidine + L-Glutamate + H+ + Phosphate  (cytosol)
   Genes: WP_091700139.1

8. Phosphoribosylaminoimidazole synthase, EC 6.3.3.1
   ATP + 2-(Formamido)-N1-(5-phospho-D-ribosyl)acetamidine => ADP + 5-amino-1-(5-phospho-D-ribosyl)imidazole + 2 H+ + Phosphate  (cytosol)
   Genes: WP_091706574.1

9. Aspartate carbamoyltransferase, EC 2.1.3.2
   L-Aspartate + Carbamoyl phosphate => N-Carbamoyl-L-aspartate + H+ + Phosphate  (cytosol)
   Genes: WP_091706348.1

10. Dihydroorotase, EC 3.5.2.3
   (S)-Dihydroorotate + H2O <=> N-Carbamoyl-L-aspartate + H+  (cytosol)
   Genes: WP_091700169.1 or WP_091706349.1

11. CTP synthase (glutamine), EC 6.3.4.2
   ATP + L-Glutamine + H2O + UTP => ADP + CTP + L-Glutamate + 2 H+ + Phosphate  (cytosol)
   Genes: WP_091706532.1

12. Dihydoorotic acid dehydrogenase  irreversible, EC 1.3.99.11
   (S)-Dihydroorotate + O2 => Hydrogen peroxide + Orotate  (cytosol)
   Genes: WP_091705736.1

13. Orotate phosphoribosyltransferase, EC 2.4.2.10
   Orotidine 5'-phosphate + Diphosphate <=> Orotate + 5-Phospho-alpha-D-ribose 1-diphosphate  (cytosol)
   Genes: WP_091703098.1

14. Glutamine phosphoribosyldiphosphate amidotransferase, EC 2.4.2.14
   L-Glutamine + H2O + 5-Phospho-alpha-D-ribose 1-diphosphate => L-Glutamate + Diphosphate + 5-Phospho-beta-D-ribosylamine  (cytosol)
   Genes: WP_091703687.1

15. Phosphoribosylglycinamide synthase, EC 6.3.4.13
   ATP + Glycine + 5-Phospho-beta-D-ribosylamine <=> ADP + N1-(5-Phospho-D-ribosyl)glycinamide + H+ + Phosphate  (cytosol)
   Genes: WP_091701410.1

16. GAR transformylase-T, EC 2.1.2.-
   ATP + Formate + N1-(5-Phospho-D-ribosyl)glycinamide => ADP + N2-Formyl-N1-(5-phospho-D-ribosyl)glycinamide + H+ + Phosphate  (cytosol)
   Genes: WP_091700127.1

17. IMP dehydrogenase, EC 1.1.1.205
   H2O + IMP + NAD+ => H+ + NADH + Xanthosine 5'-phosphate  (cytosol)
   Genes: WP_091701388.1 or WP_091703461.1

18. GMP synthase, EC 6.3.5.2
   ATP + L-Glutamine + H2O + Xanthosine 5'-phosphate => AMP + L-Glutamate + GMP + 2 H+ + Diphosphate  (cytosol)
   Genes: WP_091701924.1 or WP_091703464.1

19. Orotidine-5'-phosphate decarboxylase, EC 4.1.1.23
   H+ + Orotidine 5'-phosphate => CO2 + UMP  (cytosol)
   Genes: WP_091705724.1

20. Phosphoribosylaminoimidazolesuccinocarboxamide synthase, EC 6.3.2.6
   5-amino-1-(5-phospho-D-ribosyl)imidazole-4-carboxylate + L-Aspartate + ATP => (S)-2-[5-Amino-1-(5-phospho-D-ribosyl)imidazole-4-carboxamido]succinate + ADP + H+ + Phosphate  (cytosol)
   Genes: WP_091703528.1

Genes: WP_091703375.1, WP_091700633.1, WP_091701413.1, WP_091706348.1, WP_091706532.1, WP_091705736.1, WP_091700169.1, WP_091706349.1, WP_091706572.1, WP_091700127.1, WP_091703687.1, WP_091701924.1, WP_091703464.1, WP_091701388.1, WP_091703461.1, WP_091705724.1, WP_091703098.1, WP_091701410.1, WP_091706574.1, WP_091703528.1, WP_091700139.1